amino acid metabolism > synthesis > serine-glycine-cysteine group > cysteine > SAT
Physcomitrium patens, MapMan bin assignment (MapMan 3, cosmoss V1.6)

Identifier: 13.1.5.3.2
Parent bin: amino acid metabolism > synthesis > serine-glycine-cysteine group > cysteine

Genes assigned to this bin (5):
Pp1s187_23V6.1, Pp1s187_23V6.2, Pp1s212_107V6.1, Pp1s222_99V6.1, Pp1s403_25V6.1
